# Arginine biosynthesis - Marinobacterium sp. LSUCC0821
KEGG pathway marl00220
Organism: Marinobacterium sp. LSUCC0821 (Prokaryotes > Bacteria > other Gammaproteobacteria > Marinobacterium)
The steps and any description are KEGG's general ones. This genome's genes are matched to them by orthology.
Only part of this genome's gene assignments is listed here.
Class: Metabolism > Amino acid metabolism

Ornithine biosynthesis, glutamate => ornithine (module M00028, complete in this genome):
1) L-Glutamate => N-Acetyl-L-glutamate. Acetyl-CoA + L-Glutamate <=> CoA + N-Acetyl-L-glutamate (R00259, EC 2.3.1.1). Catalysed by glutamate N-acetyltransferase / amino-acid N-acetyltransferase: argJ (HH196_05775); amino-acid N-acetyltransferase: argA (HH196_09440).
2) N-Acetyl-L-glutamate => N-Acetyl-L-glutamate 5-phosphate. ATP + N-Acetyl-L-glutamate <=> ADP + N-Acetyl-L-glutamate 5-phosphate (R02649, EC 2.7.2.8). Catalysed by acetylglutamate kinase: argB (HH196_08735).
3) N-Acetyl-L-glutamate 5-phosphate => N-Acetyl-L-glutamate 5-semialdehyde. N-Acetyl-L-glutamate 5-semialdehyde + Orthophosphate + NADP+ <=> N-Acetyl-L-glutamate 5-phosphate + NADPH + H+ (R03443, EC 1.2.1.38). Catalysed by N-acetyl-gamma-glutamyl-phosphate reductase: HH196_07630.
4) N-Acetyl-L-glutamate 5-semialdehyde => N-Acetylornithine. N-Acetylornithine + 2-Oxoglutarate <=> N-Acetyl-L-glutamate 5-semialdehyde + L-Glutamate (R02283, EC 2.6.1.11). Catalysed by acetylornithine/N-succinyldiaminopimelate aminotransferase: HH196_01430.
5) N-Acetylornithine => L-Ornithine. N-Acetylornithine + H2O <=> Acetate + L-Ornithine (R00669, EC 3.5.1.16). Catalysed by acetylornithine deacetylase: argE (HH196_09445). Alternatively: N-Acetylornithine + L-Glutamate <=> L-Ornithine + N-Acetyl-L-glutamate (R02282, EC 2.3.1.35). Catalysed by glutamate N-acetyltransferase / amino-acid N-acetyltransferase: argJ.

Arginine biosynthesis, ornithine => arginine (module M00844, complete in this genome):
1) Carbamoyl phosphate + L-Ornithine => L-Citrulline. Carbamoyl phosphate + L-Ornithine <=> Orthophosphate + L-Citrulline (R01398, EC 2.1.3.3). Catalysed by ornithine carbamoyltransferase: argF (HH196_01425).
2) L-Citrulline + L-Aspartate => N-(L-Arginino)succinate. ATP + L-Citrulline + L-Aspartate <=> AMP + Diphosphate + N-(L-Arginino)succinate (R01954, EC 6.3.4.5). Catalysed by argininosuccinate synthase: HH196_01445.
3) N-(L-Arginino)succinate => L-Arginine + Fumarate. N-(L-Arginino)succinate <=> Fumarate + L-Arginine (R01086, EC 4.3.2.1). Catalysed by argininosuccinate lyase: argH (HH196_07930).

Ornithine-ammonia cycle (module M00978, partly present):
1) Ammonia => L-Glutamine. ATP + L-Glutamate + Ammonia <=> ADP + Orthophosphate + L-Glutamine (R00253, EC 6.3.1.2). Catalysed by glutamine synthetase: glnA (HH196_07555).
2) L-Glutamine => Carbamoyl phosphate. 2 ATP + L-Glutamine + HCO3- + H2O <=> 2 ADP + Orthophosphate + L-Glutamate + Carbamoyl phosphate (R00575, EC 6.3.5.5). Catalysed by carbamoyl-phosphate synthase large subunit: carB (HH196_10590); carbamoyl-phosphate synthase small subunit: carA (HH196_10585).
3) Carbamoyl phosphate => L-Citrulline. Reaction R01398 (argF), as in step 1 of module M00844.
4) L-Citrulline => N-(L-Arginino)succinate. Reaction R01954 (HH196_01445), as in step 2 of module M00844.
5) N-(L-Arginino)succinate => L-Arginine. Reaction R01086 (argH), as in step 3 of module M00844.
6) L-Arginine => CO2 + Ammonia. Reaction R13308.

Further reactions:
N-Acetyl-L-citrulline => L-Citrulline. N-Acetyl-L-citrulline + H2O <=> Acetate + L-Citrulline (R09107, EC 3.5.1.16). Catalysed by acetylornithine deacetylase: argE.
L-Glutamine => Ammonia. L-Glutamine + H2O <=> L-Glutamate + Ammonia (R00256, EC 6.3.5.5). Catalysed by carbamoyl-phosphate synthase large subunit: carB; carbamoyl-phosphate synthase small subunit: carA.
Urea => Ammonia + HCO3-. Urea + 2 H2O <=> HCO3- + 2 Ammonia (R13420, EC 3.5.1.5). Catalysed by urease subunit alpha: ureC (HH196_04725); urease subunit beta: HH196_04730; urease subunit gamma: ureA (HH196_04735).
2-Oxoglutarate => L-Glutamate. L-Alanine + 2-Oxoglutarate <=> Pyruvate + L-Glutamate (R00258, EC 2.6.1.2). Catalysed by alanine-synthesizing transaminase: HH196_02335.
2-Oxoglutarate => L-Glutamate. L-Aspartate + 2-Oxoglutarate <=> Oxaloacetate + L-Glutamate (R00355, EC 2.6.1.1). Catalysed by aspartate aminotransferase: HH196_02790.

Modules complete in this genome:
Ornithine biosynthesis, glutamate => ornithine (M00028)
Arginine biosynthesis, ornithine => arginine (M00844)
